Pathway: Glutathione metabolism - Thermanaerovibrio acidaminovorans
KEGG pathway tai00480
Organism: Thermanaerovibrio acidaminovorans (Prokaryotes > Bacteria > Synergistota > Thermanaerovibrio)
The steps and any description are KEGG's general ones. This genome's genes are matched to them by orthology.
Class: Metabolism > Metabolism of other amino acids

Reactions:
5-Oxoproline => L-Glutamate. ATP + 5-Oxoproline + 2 H2O <=> ADP + Orthophosphate + L-Glutamate (R00251, EC 3.5.2.9). Catalysed by 5-oxoprolinase (ATP-hydrolysing) subunit A: Taci_0708.
Glutathione => Cys-Gly + L-Glutamate. Glutathione + H2O <=> Cys-Gly + L-Glutamate (R00494, EC 3.4.19.13). Catalysed by gamma-glutamyltranspeptidase / glutathione hydrolase: Taci_0138.
Cys-Gly => Glycine + L-Cysteine. Cys-Gly + H2O <=> L-Cysteine + Glycine (R00899, EC 3.4.11.1). Catalysed by leucyl aminopeptidase: Taci_0500.
Glutathione + L-Amino acid => (5-L-Glutamyl)-L-amino acid + Cys-Gly. Glutathione + L-Amino acid <=> Cys-Gly + (5-L-Glutamyl)-L-amino acid (R01262, EC 2.3.2.2). Catalysed by gamma-glutamyltranspeptidase / glutathione hydrolase: Taci_0138.
R-S-Glutathione => R-S-Cysteinylglycine + L-Glutamate. R-S-Glutathione + H2O <=> R-S-Cysteinylglycine + L-Glutamate (R03916, EC 2.3.2.2). Catalysed by gamma-glutamyltranspeptidase / glutathione hydrolase: Taci_0138.
R-S-Cysteinylglycine => S-Substituted L-cysteine + Glycine. R-S-Cysteinylglycine + H2O <=> S-Substituted L-cysteine + Glycine (R04951, EC 3.4.11.1). Catalysed by leucyl aminopeptidase: Taci_0500.
NADP+ => NADPH. Isocitrate + NADP+ <=> 2-Oxoglutarate + CO2 + NADPH + H+ (R00267, EC 1.1.1.42). Catalysed by isocitrate dehydrogenase: Taci_0021.
L-Ornithine => Putrescine. L-Ornithine <=> Putrescine + CO2 (R00670, EC 4.1.1.17). Catalysed by ornithine decarboxylase: Taci_0576.
Putrescine => Spermidine. S-Adenosylmethioninamine + Putrescine <=> 5'-Methylthioadenosine + Spermidine (R01920, EC 2.5.1.16). Catalysed by spermidine synthase: Taci_0060.
Cadaverine => Aminopropylcadaverine. S-Adenosylmethioninamine + Cadaverine <=> 5'-Methylthioadenosine + Aminopropylcadaverine (R08359, EC 2.5.1.16). Catalysed by spermidine synthase: Taci_0060.
